Spermidine biosynthesis in Pseudoalteromonas arctica

Class: Amine and polyamine biosynthesis. Proteins placed by automatic annotation (unreviewed entries).

Sub-pathway: spermidine from putrescine
Step 1 of 1: spermidine synthase (EC 2.5.1.16). Genes: speE (HHO47_10890, A0A7Y0DTE3), speE (HHO47_17400, A0A7Y0HDJ7)
  S-adenosyl 3-(methylsulfanyl)propylamine + putrescine = S-methyl-5'-thioadenosine + spermidine + H(+) [RHEA:12721]
